Urea degradation in Rodentibacter genomosp. 1

Class: Nitrogen metabolism. Proteins placed by automatic annotation (unreviewed entries).

Sub-pathway: CO(2) and NH(3) from urea (urease route)
Step 1 of 1: urease (EC 3.5.1.5). Genes: ureA (BKK54_01435, A0A1V3J8C7), ureC (BKK54_01445, A0A1V3J8R8), ureB (BKK54_01440, A0A1V3J9B0)
  urea + 2 H2O + H(+) = hydrogencarbonate + 2 NH4(+) [RHEA:20557]
